Glycine, serine and threonine metabolism in Scandinavium goeteborgense
Subsystem of 1851514.13 (emmamglass/ProbioticsAndWomensHealth), a genome-scale metabolic model of Scandinavium goeteborgense. It holds 32 reactions and 44 genes.
The model file names no subsystems; reactions are grouped by the subsystem or pathway that their identifiers have in BiGG, VMH, KEGG or MetaCyc, so a group may be only a fragment of its pathway.
Identifiers like sgoe:A8O29_004410 are KEGG genes, often of other species, which seem to stand in for this genome's matching genes.

1. Phosphoglycerate Dehydrogenase (rxn31801_c), EC 1.1.1.95
   3-Phosphoglycerate + NAD ⇌ 3-Phosphonooxypyruvate + NADH + H+  (cytosol)
   Genes: sgoe:A8O29_004410

2. 3Php Transaminase (rxn20630_c), EC 2.6.1.52
   2-Oxoglutarate + phosphoserine ⇌ L-Glutamate + 3-Phosphonooxypyruvate  (cytosol)
   Genes: sgoe:A8O29_015005

3. Glycine Transaminase (rxn35212_c), EC 2.6.1.4, 2.6.1.44
   L-Glutamate + Glyoxalate ⇌ 2-Oxoglutarate + Glycine  (cytosol)
   Genes: ade:Adeh_2994

4. L-2,4-diaminobutyrate:2-oxoglutarate 4-aminotransferase (rxn04786_c), EC 2.6.1.-, 2.6.1.76
   L-Glutamate + L-Aspartate4-semialdehyde ⇌ 2-Oxoglutarate + L-2,4-Diaminobutyrate  (cytosol)
   Genes: thk:CCZ27_04215 or sgoe:A8O29_011605

5. N2-acetyl-L-2,4-diaminobutanoate amidohydrolase (rxn16642_c), EC 3.5.1.-, 3.5.1.125
   H2O + (2S)-2-acetamido-4-aminobutanoate ⇌ L-2,4-Diaminobutyrate + Acetate  (cytosol)
   Genes: daa:AKL17_0185

6. L-2,4-diaminobutanoate carboxy-lyase (rxn07465_c), EC 4.1.1.86
   H+ + L-2,4-Diaminobutyrate → 1,3-Propanediamine + CO2  (cytosol)
   Genes: sgoe:A8O29_011600

7. Serine--Glyoxylate Aminotransferase (rxn33134_c), EC 2.6.1.45
   Glyoxalate + L-Serine ⇌ Hydroxypyruvate + Glycine  (cytosol)
   Genes: ade:Adeh_2994

8. Glycine-Cleavage Complex (Lipoylprotein), Mitochondrial (rxn30384_c), EC 1.4.4.2
   Glycine + H+ + Lipoylprotein ⇌ CO2 + S-Aminomethyldihydrolipoylprotein  (cytosol)
   Genes: sgoe:A8O29_004460

9. S-Aminomethyldihydrolipoylprotein:(6S)-Tetrahydrofolate Aminomethyltransferase (Ammonia-Forming) (rxn06600_c), EC 2.1.2.10
   S-Aminomethyldihydrolipoylprotein + Tetrahydrofolate ⇌ NH3 + 5-10-Methylenetetrahydrofolate + Dihydrolipolprotein  (cytosol)
   Genes: sgoe:A8O29_004450 or bsed:DN745_17140

10. 5,10-Methylenetetrahydrofolate:glycine hydroxymethyltransferase (rxn38130_c), EC 2.1.2.1
   L-Serine + Tetrahydrofolate ⇌ H2O + Glycine + 5-10-Methylenetetrahydrofolate  (cytosol)
   Genes: sgoe:A8O29_006085 or aji:C0Z10_10315

11. Rxn0-5234.M.Chlamyexp.L-Allo-Threonine (rxn38981_c), EC 4.1.2.48, 4.1.2.49, 4.1.2.5
   L-Allothreonine ⇌ Glycine + Acetaldehyde  (cytosol)
   Genes: sgoe:A8O29_015195

12. Threonine Aldolase (rxn35214_c), EC 4.1.2.5
   L-Threonine ⇌ Glycine + Acetaldehyde  (cytosol)
   Genes: sgoe:A8O29_015195

13. Acetyl-Coa:Glycine C-Acetyltransferase (rxn35211_c), EC 2.3.1.29
   Acetyl-CoA + Glycine ⇌ CoA + L-2-Amino-acetoacetate  (cytosol)
   Genes: sgoe:A8O29_001140

14. L-Threonine:NAD+ oxidoreductase (rxn33043_c), EC 1.1.1.103
   NAD + L-Threonine ⇌ L-2-Amino-acetoacetate + NADH + H+  (cytosol)
   Genes: sgoe:A8O29_001145

15. dihydrolipoylprotein:NAD+ oxidoreductase (rxn30386_c), EC 1.8.1.4
   Dihydrolipolprotein + NAD ⇌ Lipoylprotein + NADH + H+  (cytosol)
   Genes: sgoe:A8O29_019015

16. Serine--Pyruvate Aminotransferase (rxn33642_c), EC 2.6.1.51
   Pyruvate + L-Serine ⇌ L-Alanine + Hydroxypyruvate  (cytosol)
   Genes: ade:Adeh_2994

17. D-Glycerate Dehydrogenase (rxn38885_c), EC 1.1.1.79, 1.1.1.81
   Glycerate + NADP ⇌ NADPH + H+ + Hydroxypyruvate  (cytosol)
   Genes: sgoe:A8O29_014510 or sgoe:A8O29_001455

18. D-Glycerate Dehydrogenase (rxn27943_c), EC 1.1.1.26, 1.1.1.29, 1.1.1.81
   NAD + Glycerate ⇌ NADH + H+ + Hydroxypyruvate  (cytosol)
   Genes: sgoe:A8O29_014510 or sgoe:A8O29_001455

19. R09800 (rxn16641_c), EC 3.5.4.44
   Ectoine + H2O ⇌ (2S)-2-acetamido-4-aminobutanoate  (cytosol)
   Genes: bic:LMTR13_25345 or hel:HELO_3665 or bfd:NCTC4823_03387 or rei:IE4771_PB00253 or vil:CFK37_11340

20. L-O-Phosphoserine phosphohydrolase (rxn30983_c), EC 3.1.3.3
   phosphoserine + H2O → Phosphate + L-Serine  (cytosol)
   Genes: sgoe:A8O29_019605

21. L-Serine Ammonia-Lyase (rxn32961_c), EC 4.2.1.13, 4.3.1.17, 4.3.1.19
   L-Serine → NH3 + Pyruvate  (cytosol)
   Genes: sgoe:A8O29_004915 or sgoe:A8O29_009450 or sgoe:A8O29_005400 or sgoe:A8O29_021850

22. Tryptophan Synthase (rxn33994_c), EC 4.2.1.20
   L-Serine + Indoleglycerol phosphate ⇌ H2O + L-Tryptophan + Glyceraldehyde3-phosphate  (cytosol)
   Genes: sgoe:A8O29_013435 or sgoe:A8O29_013440

23. Cdp-Diacylglycerol:L-Serine 3-Phosphatidyltransferase (rxn06044_c), EC 2.7.8.8
   L-Serine + CDP-diacylglycerol ⇌ CMP + H+ + ps_BS  (cytosol)
   Genes: sgoe:A8O29_005920

24. Homoserine Dehydrogenase (rxn27933_c), EC 1.1.1.3
   L-Homoserine + NAD ⇌ NADH + H+ + L-Aspartate4-semialdehyde  (cytosol)
   Genes: sgoe:A8O29_022000 or sgoe:A8O29_019535

25. Aspartate-Semialdehyde Dehydrogenase (rxn33374_c), EC 1.2.1.11
   4-Phospho-L-aspartate + NADPH + H+ ⇌ L-Aspartate4-semialdehyde + NADP + Phosphate  (cytosol)
   Genes: vtu:IX91_04575 or kci:CKCE_0405 or sgoe:A8O29_002060

26. Homoserine Dehydrogenase (rxn27932_c), EC 1.1.1.3
   NADP + L-Homoserine ⇌ NADPH + H+ + L-Aspartate4-semialdehyde  (cytosol)
   Genes: sgoe:A8O29_022000 or sgoe:A8O29_019535

27. Aspartate Kinase (rxn27724_c), EC 2.7.2.4
   ATP + L-Aspartate ⇌ ADP + 4-Phospho-L-aspartate  (cytosol)
   Genes: sgoe:A8O29_022000 or sgoe:A8O29_019535 or sgoe:A8O29_011610 or sgoe:A8O29_021180

28. SARCOX-RXN (rxn31075_c), EC 1.5.3.1
   Sarcosine + H2O + O2 → H2O2 + Glycine + Formaldehyde  (cytosol)
   Genes: aswu:HUW51_15665 or now:GBF35_11130

29. ATP:L-homoserine O-phosphotransferase (rxn38153_c), EC 2.7.1.39
   ATP + L-Homoserine → ADP + H+ + O-Phospho-L-homoserine  (cytosol)
   Genes: sgoe:A8O29_019530

30. O-Phospho-L-homoserine phospho-lyase (adding water) (rxn31088_c), EC 4.2.3.1, 4.2.99.2
   O-Phospho-L-homoserine + H2O → L-Threonine + Phosphate  (cytosol)
   Genes: sgoe:A8O29_019525 or chyo:CHH_0674

31. L-serine dehydratase (rxn30143_c), EC 4.3.1.19
   L-Threonine → NH3 + 2-Oxobutyrate  (cytosol)
   Genes: sgoe:A8O29_005400 or sgoe:A8O29_021850

32. Aminoacetone:Oxygen Oxidoreductase(Deaminating) (rxn33386_c), EC 1.4.3.21, 1.4.3.4
   Aminoacetone + H2O + O2 → NH3 + H2O2 + 2-Oxopropanal  (cytosol)
   Genes: sgoe:A8O29_012340